DNA replication - Neisseria sp. KEM232
KEGG pathway nek03030
Organism: Neisseria sp. KEM232 (Prokaryotes > Bacteria > Betaproteobacteria > Neisseria)
Genes are placed on KEGG's reference pathway by orthology. The organism may not use every step.
Class: Genetic Information Processing > Replication and repair

A complex network of interacting proteins and enzymes is required for DNA replication. Generally, DNA replication follows a multistep enzymatic pathway. At the DNA replication fork, a DNA helicase (DnaB or MCM complex) precedes the DNA synthetic machinery and unwinds the duplex parental DNA in cooperation with the SSB or RPA. On the leading strand, replication occurs continuously in a 5 to 3 direction, whereas on the lagging strand, DNA replication occurs discontinuously by synthesis and joining of short Okazaki fragments. In prokaryotes, the leading strand replication apparatus consists of a DNA polymerase (pol III core), a sliding clamp (beta), and a clamp loader (gamma delta complex). The DNA primase (DnaG) is needed to form RNA primers. Normally, during replication of the lagging-strand DNA template, an RNA primer is removed either by an RNase H or by the 5 to 3 exonuclease activity of DNA pol I, and the DNA ligase joins the Okazaki fragments. In eukaryotes, three DNA polymerases (alpha, delta, and epsilon) have been identified. DNA primase forms a permanent complex with DNA polymerase alpha. PCNA and RFC function as a clamp and a clamp loader. FEN 1 and RNase H1 remove the RNA from the Okazaki fragments and DNA ligase I joins the DNA.

Genes:
* dnaQ (CGZ77_01785): DNA polymerase III subunit epsilon [K02342; EC 2.7.7.7]
* CGZ77_01045: DNA polymerase III subunit epsilon [K02342; EC 2.7.7.7]
* CGZ77_01225: DNA polymerase III subunit alpha [K02337; EC 2.7.7.7]
* CGZ77_04310: DNA polymerase III subunit gamma/tau [K02343; EC 2.7.7.7]
* holB (CGZ77_06315): DNA polymerase III subunit delta' [K02341; EC 2.7.7.7]
* CGZ77_07620: DNA polymerase III subunit delta [K02340; EC 2.7.7.7]
* CGZ77_06350: DNA polymerase III subunit chi [K02339; EC 2.7.7.7]
* CGZ77_02005: DNA polymerase III subunit beta [K02338; EC 2.7.7.7]
* CGZ77_10405: replicative DNA helicase [K02314; EC 5.6.2.3]
* CGZ77_10760: DNA primase [K02316; EC 2.7.7.101]
* CGZ77_10250: single-stranded DNA-binding protein [K03111]
* CGZ77_07145: ribonuclease HI [K03469; EC 3.1.26.4]
* CGZ77_06240: ribonuclease HII [K03470; EC 3.1.26.4]
* CGZ77_01955: DNA ligase [K01972; EC 6.5.1.2]
